Chromatin organisation > nucleosome remodeling > INO80 chromatin remodeling complex > component IES6
Lotus japonicus, MapMan bin assignment (MapMan store resource 543)

Identifier: 12.4.3.4
Parent bin: Chromatin organisation > nucleosome remodeling > INO80 chromatin remodeling complex

Genes assigned to this bin (1):
- lotjagi6g1v0026800
